CDP-diacylglycerol biosynthesis in Metschnikowia bicuspidata

Class: Phospholipid metabolism. Proteins placed by automatic annotation (unreviewed entries).

Sub-pathway: CDP-diacylglycerol from sn-glycerol 3-phosphate
Step 3 of 3: phosphatidate cytidylyltransferase (EC 2.7.7.41). Genes: METBISCDRAFT_19531 (A0A4P9Z8L5)
  a 1,2-diacyl-sn-glycero-3-phosphate + CTP + H(+) = a CDP-1,2-diacyl-sn-glycerol + diphosphate [RHEA:16229]

Not placed at a step:
Other members. Genes: METBISCDRAFT_30582 (A0A4P9ZDM9)
